DNA replication in Crotalus horridus

Class: Genetic information processing. Proteins placed by automatic annotation (unreviewed entries).

Member: ribonucleoside-diphosphate reductase (EC 1.17.4.1). Genes: T1DLD3
  a 2'-deoxyribonucleoside 5'-diphosphate + [thioredoxin]-disulfide + H2O = a ribonucleoside 5'-diphosphate + [thioredoxin]-dithiol [RHEA:23252]
